Organism: Duncaniella sp. C9, genome GCF_004803935.1 (Bacteroidota); 4 of 5 orthologous groups of one pathway present.

- XapA, Purine nucleoside phosphorylase (COG0005; EC 2.4.2.1): E7745_RS05100 (WP_107031843.1, 270 aa)
- Apt, Adenine/guanine phosphoribosyltransferases (COG0503; EC 2.4.2.7): E7745_RS03160 (WP_107032031.1, 172 aa)
- HptA, Hypoxanthine-guanine phosphoribosyltransferase (COG0634; EC 2.4.2.8): E7745_RS03640 (WP_107031074.1, 180 aa)
- Hpt1, Hypoxanthine phosphoribosyltransferase (COG2236; EC  2.4.2.8;EC 2.4.2.22): E7745_RS02375 (WP_124075934.1, 185 aa)
Not found in this genome: DeoD (COG0813)

Pathway or system: Purine salvage.
